# Cell division > cytokinesis > endoplasmic reticulum (ER) reorganisation > ER body formation factor (NAIP)

Organism: Marchantia polymorpha
Source: MapMan bin assignment (MapMan store resource 538)

Genes assigned to this bin (1):
- mapoly0179s0016

Identifier: 13.4.5.4
Parent bin: Cell division > cytokinesis > endoplasmic reticulum (ER) reorganisation
